MapMan bin: Carbohydrate metabolism > nucleotide sugar biosynthesis > nucleotide rhamnose biosynthesis
Species: Ananas comosus
Database: MapMan bin assignment (PLAZA 5.0)
Identifier: 3.13.6
Parent bin: Carbohydrate metabolism > nucleotide sugar biosynthesis
Child terms with annotated genes: Carbohydrate metabolism > nucleotide sugar biosynthesis > nucleotide rhamnose biosynthesis > UDP-L-rhamnose synthase (RHM) (4)

Carbohydrate metabolism > nucleotide sugar biosynthesis > nucleotide rhamnose biosynthesis > UDP-L-rhamnose synthase (RHM) (4):
- LOC109710493 (trifunctional UDP-glucose 4,6-dehydratase/UDP-4-keto-6-deoxy-D-glucose 3,5-epimerase/UDP-4-keto-L-rhamnose-reductase RHM1-like)
- LOC109716566 (trifunctional UDP-glucose 4,6-dehydratase/UDP-4-keto-6-deoxy-D-glucose 3,5-epimerase/UDP-4-keto-L-rhamnose-reductase RHM1-like)
- LOC109717945 (trifunctional UDP-glucose 4,6-dehydratase/UDP-4-keto-6-deoxy-D-glucose 3,5-epimerase/UDP-4-keto-L-rhamnose-reductase RHM1)
- LOC109722392 (trifunctional UDP-glucose 4,6-dehydratase/UDP-4-keto-6-deoxy-D-glucose 3,5-epimerase/UDP-4-keto-L-rhamnose-reductase RHM1-like)
